Dimethylallyl diphosphate biosynthesis in Polaribacter haliotis

Class: Isoprenoid biosynthesis. Proteins placed by automatic annotation (unreviewed entries).

Other members. Genes: idi (H9I45_04140, A0A7L8AI24)
